Photosynthesis > photophosphorylation > ATP synthase complex > membrane CF0 subcomplex
Anthoceros agrestis, MapMan bin assignment (PLAZA 5.0)

Identifier: 1.1.9.1
Parent bin: Photosynthesis > photophosphorylation > ATP synthase complex
Child terms with annotated genes: Photosynthesis > photophosphorylation > ATP synthase complex > membrane CF0 subcomplex > subunit b_ (1)

Photosynthesis > photophosphorylation > ATP synthase complex > membrane CF0 subcomplex > subunit b_ (1):
AagrBONN_evm.TU.Sc2ySwM_117.789
